beta-Alanine metabolism - Diaphorobacter nitroreducens
KEGG pathway dpy00410
Organism: Diaphorobacter nitroreducens (Prokaryotes > Bacteria > Betaproteobacteria > Diaphorobacter)
Projected from a reference pathway through KEGG orthologs, so not all of it need apply to this organism.
Class: Metabolism > Metabolism of other amino acids

Reactions
* Propanoyl-CoA <=> Propenoyl-CoA. Electron-transferring flavoprotein + Propanoyl-CoA <=> Reduced electron-transferring flavoprotein + Propenoyl-CoA (R04432, EC 1.3.8.1). Catalysed by butyryl-CoA dehydrogenase: BA022_17140.
* Propenoyl-CoA <=> 3-Hydroxypropionyl-CoA. 3-Hydroxypropionyl-CoA <=> Propenoyl-CoA + H2O (R03045, EC 4.2.1.17). Catalysed by enoyl-CoA hydratase: BA022_17760.
* 3-Oxopropanoate => Acetyl-CoA. 3-Oxopropanoate + CoA + NAD+ <=> Acetyl-CoA + CO2 + NADH + H+ (R00705, EC 1.2.1.18, 1.2.1.27). Catalysed by malonate-semialdehyde dehydrogenase (acetylating) / methylmalonate-semialdehyde dehydrogenase: BA022_05035, BA022_15120.
* 3-Oxopropanoate => Acetyl-CoA. 3-Oxopropanoate + CoA + NADP+ <=> Acetyl-CoA + CO2 + NADPH + H+ (R00706, EC 1.2.1.18). Catalysed by malonate-semialdehyde dehydrogenase (acetylating) / methylmalonate-semialdehyde dehydrogenase: BA022_05035, BA022_15120.
* 3-Oxopropanoate <=> beta-Alanine. L-Alanine + 3-Oxopropanoate <=> Pyruvate + beta-Alanine (R00907, EC 2.6.1.18). Catalysed by beta-alanine--pyruvate transaminase: BA022_15125.
* beta-Alanine => Pantothenate. ATP + (R)-Pantoate + beta-Alanine <=> AMP + Diphosphate + Pantothenate (R02473, EC 6.3.2.1). Catalysed by pantoate--beta-alanine ligase: BA022_18235.
* L-Aspartate => beta-Alanine. L-Aspartate <=> beta-Alanine + CO2 (R00489, EC 4.1.1.11). Catalysed by aspartate 1-decarboxylase: BA022_18265.
* Malonyl-CoA => Acetyl-CoA. Malonyl-CoA <=> Acetyl-CoA + CO2 (R00233, EC 4.1.1.9). Catalysed by malonyl-CoA decarboxylase: BA022_09830.
* 3-Ureidopropionate <=> beta-Alanine. 3-Ureidopropionate + H2O <=> beta-Alanine + CO2 + Ammonia (R00905, EC 3.5.1.6). Catalysed by beta-ureidopropionase / N-carbamoyl-L-amino-acid hydrolase: BA022_09620, BA022_15085.
* 3-Aminopropanal => beta-Alanine. 3-Aminopropanal + NAD+ + H2O <=> beta-Alanine + NADH + H+ (R00904, EC 1.2.1.3). Catalysed by aldehyde dehydrogenase (NAD+): BA022_03405.
* 4-Aminobutyraldehyde => 4-Aminobutanoate. 4-Aminobutyraldehyde + NAD+ + H2O <=> 4-Aminobutanoate + NADH + H+ (R02549, EC 1.2.1.3). Catalysed by aldehyde dehydrogenase (NAD+): BA022_03405.
